One subsystem of EMBL GEMs Lactobacillus backii TMW 1 1989, a genome-scale metabolic model of Lactobacillus backii TMW 1 1989: 19 reactions and 22 genes.
The model file names no subsystems; reactions are grouped by the subsystem or pathway that their identifiers have in BiGG, VMH, KEGG or MetaCyc, so a group may be only a fragment of its pathway.

1. Alcohol dehydrogenase (ethanol, NADP), EC 1.1.1.1, 1.1.1.184, 1.1.1.2
   Ethanol + Nicotinamide adenine dinucleotide phosphate ⇌ Acetaldehyde + H+ + Nicotinamide adenine dinucleotide phosphate - reduced  (cytosol)
   Genes: AYR53_RS05985

2. Enolase, EC 4.2.1.11
   D-Glycerate 2-phosphate ⇌ H2O + Phosphoenolpyruvate  (cytosol)
   Genes: eno

3. Pyruvate kinase, EC 2.7.1.40
   ADP + H+ + Phosphoenolpyruvate → ATP + Pyruvate  (cytosol)
   Genes: pyk

4. L-lactate dehydrogenase, EC 1.1.1.27
   L-Lactate + Nicotinamide adenine dinucleotide ⇌ H+ + Nicotinamide adenine dinucleotide - reduced + Pyruvate  (cytosol)
   Genes: AYR53_RS00330 or AYR53_RS01735

5. Phosphoenolpyruvate synthase, EC 2.7.9.2
   ATP + H2O + Pyruvate → AMP + 2 H+ + Phosphoenolpyruvate + Phosphate  (cytosol)
   Genes: ppsA

6. Glucose 6 phosphate isomerase, EC 5.3.1.9
   Beta D glucose 6 phosphate ⇌ D-Fructose 6-phosphate  (cytosol)

7. Phosphofructokinase, EC 2.7.1.11
   ATP + D-Fructose 6-phosphate → ADP + D-Fructose 1,6-bisphosphate + H+  (cytosol)
   Genes: pfkA

8. Fructose-bisphosphate aldolase, EC 4.1.2.13
   D-Fructose 1,6-bisphosphate ⇌ Dihydroxyacetone phosphate + Glyceraldehyde 3-phosphate  (cytosol)
   Genes: fba

9. Triose-phosphate isomerase, EC 5.3.1.1
   Dihydroxyacetone phosphate ⇌ Glyceraldehyde 3-phosphate  (cytosol)
   Genes: tpiA or AYR53_RS11270

10. Glyceraldehyde-3-phosphate dehydrogenase, EC 1.2.1.59
   Glyceraldehyde 3-phosphate + Nicotinamide adenine dinucleotide + Phosphate ⇌ 3-Phospho-D-glyceroyl phosphate + H+ + Nicotinamide adenine dinucleotide - reduced  (cytosol)
   Genes: gap

11. Phosphoglycerate kinase, EC 2.7.2.3
   3-Phospho-D-glycerate + ATP ⇌ 3-Phospho-D-glyceroyl phosphate + ADP  (cytosol)
   Genes: AYR53_RS11270

12. Fructose-bisphosphatase, EC 3.1.3.11
   D-Fructose 1,6-bisphosphate + H2O → D-Fructose 6-phosphate + Phosphate  (cytosol)
   Genes: AYR53_RS01370

13. Glucose-6-phosphate isomerase, EC 5.3.1.9
   D-Glucose 6-phosphate ⇌ D-Fructose 6-phosphate  (cytosol)
   Genes: AYR53_RS10945

14. Phosphoglycerate mutase, EC 5.4.2.12
   D-Glycerate 2-phosphate ⇌ 3-Phospho-D-glycerate  (cytosol)
   Genes: AYR53_RS10345 or AYR53_RS02055 or AYR53_RS00980

15. Glucose-6-phosphate phosphatase, EC 3.1.3.9
   D-Glucose 6-phosphate + H2O → D-Glucose + Phosphate  (cytosol)
   Genes: AYR53_RS05235 or AYR53_RS04920

16. Hexokinase (D-glucose:ATP), EC 2.7.1.2
   ATP + D-Glucose → ADP + D-Glucose 6-phosphate + H+  (cytosol)
   Genes: AYR53_RS04605 or WP_068280824.1

17. Glycogen phosphorylase
   Glycogen + Phosphate → D-Glucose 1-phosphate  (cytosol)

18. Glucose-1-phosphate adenylyltransferase, EC 2.7.7.27
   ATP + D-Glucose 1-phosphate + H+ → ADPglucose + Diphosphate  (cytosol)
   Genes: galU

19. Glycogen synthase (ADPGlc), EC 2.4.1.21
   ADPglucose → ADP + Glycogen + H+  (cytosol)
   Genes: AYR53_RS03580

Subsystem: Glycolysis / Gluconeogenesis